Pathway: O-Antigen repeat unit biosynthesis - Corynebacterium suedekumii
KEGG pathway csue00542
Organism: Corynebacterium suedekumii (Prokaryotes > Bacteria > Actinomycetota > Corynebacterium)
Derived from the reference map by orthology, which does not show that the pathway is active here.
Only part of this genome's gene assignments is listed here.
Class: Metabolism > Glycan biosynthesis and metabolism

O-antigen is a repetitive glycan polymer synthesized as the most variable part in the lipopolysaccharide (LPS) biosynthesis (map00541). Structural diversity of O-antigen repeat units results from genetic diversity as summarized here for completely sequenced Escherichia coli genomes, many of which are for pathogenic strains.

## Genes
- QP029_09725: MraY family glycosyltransferase [K02851; EC 2.7.8.33, 2.7.8.35]
